Organism: Trinickia soli. Proteins placed by automatic annotation (unreviewed entries).

Other members. Genes: C0Z19_17825 (A0A2N7VXF4)

Pathway: L-methionine biosynthesis via salvage pathway (amino-acid biosynthesis) in Trinickia soli.
